MapMan bin: Multi-process regulation > ppGpp (hyperphosphorylated guanylate) signalling
Species: Digitaria exilis
Database: MapMan bin assignment (PLAZA 5.0)
Identifier: 27.13
Parent bin: Multi-process regulation
Child terms with annotated genes: Multi-process regulation > ppGpp (hyperphosphorylated guanylate) signalling > ppGpp synthetase (CRSH) (2); Multi-process regulation > ppGpp (hyperphosphorylated guanylate) signalling > bifunctional ppGpp synthetase and hydrolase (RSH) (6); Multi-process regulation > ppGpp (hyperphosphorylated guanylate) signalling > ppGpp hydrolase (RSH1) (3)

Multi-process regulation > ppGpp (hyperphosphorylated guanylate) signalling > ppGpp synthetase (CRSH) (2):
Dexi3A01G0012430, Dexi3B01G0012590

Multi-process regulation > ppGpp (hyperphosphorylated guanylate) signalling > bifunctional ppGpp synthetase and hydrolase (RSH) (6):
Dexi2A01G0018930 Dexi2A01G0033030 Dexi2B01G0017680 Dexi6A01G0015480 Dexi6B01G0013720 DexiUA01G0000590

Multi-process regulation > ppGpp (hyperphosphorylated guanylate) signalling > ppGpp hydrolase (RSH1) (3):
- Dexi9A01G0036330
- Dexi9B01G0035020
- DexiUA01G0000590
